Fatty acid beta-oxidation in Thrips palmi

Class: Lipid metabolism. Proteins placed by automatic annotation (unreviewed entries).

Member: carnitine O-palmitoyltransferase (EC 2.3.1.21). Genes: LOC117653904 (A0A6P9AC98)
  (R)-carnitine + hexadecanoyl-CoA = O-hexadecanoyl-(R)-carnitine + CoA [RHEA:12661]
Member: enoyl-CoA hydratase (EC 4.2.1.17); 3-hydroxyacyl-CoA dehydrogenase (EC 1.1.1.35); long-chain-3-hydroxyacyl-CoA dehydrogenase (EC 1.1.1.211). Genes: LOC117639258 (A0A6P8ZGT0)
  a (3S)-3-hydroxyacyl-CoA = a (2E)-enoyl-CoA + H2O [RHEA:16105]
  a (3S)-3-hydroxyacyl-CoA + NAD(+) = a 3-oxoacyl-CoA + NADH + H(+) [RHEA:22432]
  a 4-saturated-(3S)-3-hydroxyacyl-CoA = a (3E)-enoyl-CoA + H2O [RHEA:20724]
  (3S)-hydroxyhexadecanoyl-CoA + NAD(+) = 3-oxohexadecanoyl-CoA + NADH + H(+) [RHEA:31159]
  (3S)-hydroxydecanoyl-CoA + NAD(+) = 3-oxodecanoyl-CoA + NADH + H(+) [RHEA:31187]
  (3S)-hydroxyoctanoyl-CoA + NAD(+) = 3-oxooctanoyl-CoA + NADH + H(+) [RHEA:31195]
  (3S)-hydroxyhexadecanoyl-CoA = (2E)-hexadecenoyl-CoA + H2O [RHEA:31163]
  (3S)-3-hydroxydodecanoyl-CoA = (2E)-dodecenoyl-CoA + H2O [RHEA:31075]
  (3S)-hydroxyoctanoyl-CoA = (2E)-octenoyl-CoA + H2O [RHEA:31199]
  (3S)-3-hydroxydodecanoyl-CoA + NAD(+) = 3-oxododecanoyl-CoA + NADH + H(+) [RHEA:31179]
  (3S)-hydroxytetradecanoyl-CoA + NAD(+) = 3-oxotetradecanoyl-CoA + NADH + H(+) [RHEA:31167]
  1'-[1,2-di-(9Z,12Z-octadecadienoyl)-sn-glycero-3-phospho]-3'-[1-(9Z,12Z-octadecadienoyl)-sn-glycero-3-phospho]-glycerol + hexadecanoyl-CoA = 1'-[1,2-di-(9Z,12Z-octadecadienoyl)-sn-glycero-3-phospho]-3'-[1-(9Z,12Z-octadecadienoyl)-2-hexadecanoyl-sn-glycero-3-phospho]-glycerol + CoA [RHEA:43680]
  1'-[1,2-di-(9Z,12Z-octadecadienoyl)-sn-glycero-3-phospho]-3'-[1-(9Z,12Z-octadecadienoyl)-sn-glycero-3-phospho]-glycerol + (9Z,12Z)-octadecadienoyl-CoA = 1',3'-bis-[1,2-di-(9Z,12Z-octadecadienoyl)-sn-glycero-3-phospho]-glycerol + CoA [RHEA:43672]
  1'-[1,2-di-(9Z,12Z-octadecadienoyl)-sn-glycero-3-phospho]-3'-[1-(9Z,12Z-octadecadienoyl)-sn-glycero-3-phospho]-glycerol + (9Z)-octadecenoyl-CoA = 1'-[1,2-di-(9Z,12Z-octadecadienoyl)-sn-glycero-3-phospho]-3'-[1-(9Z,12Z-octadecadienoyl)-2-(9Z-octadecenoyl)-sn-glycero-3-phospho]-glycerol + CoA [RHEA:43676]
  a long-chain (3S)-3-hydroxy fatty acyl-CoA + NAD(+) = a long-chain 3-oxo-fatty acyl-CoA + NADH + H(+) [RHEA:52656]
Member: enoyl-CoA hydratase (EC 4.2.1.17); 3-hydroxyacyl-CoA dehydrogenase (EC 1.1.1.35); long-chain-3-hydroxyacyl-CoA dehydrogenase (EC 1.1.1.211). Genes: LOC117639258 (A0A6P8XUN4)
  a (3S)-3-hydroxyacyl-CoA = a (2E)-enoyl-CoA + H2O [RHEA:16105]
  a (3S)-3-hydroxyacyl-CoA + NAD(+) = a 3-oxoacyl-CoA + NADH + H(+) [RHEA:22432]
  a 4-saturated-(3S)-3-hydroxyacyl-CoA = a (3E)-enoyl-CoA + H2O [RHEA:20724]
  (3S)-hydroxyhexadecanoyl-CoA + NAD(+) = 3-oxohexadecanoyl-CoA + NADH + H(+) [RHEA:31159]
  (3S)-hydroxydecanoyl-CoA + NAD(+) = 3-oxodecanoyl-CoA + NADH + H(+) [RHEA:31187]
  (3S)-hydroxyoctanoyl-CoA + NAD(+) = 3-oxooctanoyl-CoA + NADH + H(+) [RHEA:31195]
  (3S)-hydroxyhexadecanoyl-CoA = (2E)-hexadecenoyl-CoA + H2O [RHEA:31163]
  (3S)-hydroxyoctanoyl-CoA = (2E)-octenoyl-CoA + H2O [RHEA:31199]
  (3S)-hydroxytetradecanoyl-CoA + NAD(+) = 3-oxotetradecanoyl-CoA + NADH + H(+) [RHEA:31167]
  (3S)-3-hydroxydodecanoyl-CoA = (2E)-dodecenoyl-CoA + H2O [RHEA:31075]
  (3S)-3-hydroxydodecanoyl-CoA + NAD(+) = 3-oxododecanoyl-CoA + NADH + H(+) [RHEA:31179]
  1'-[1,2-di-(9Z,12Z-octadecadienoyl)-sn-glycero-3-phospho]-3'-[1-(9Z,12Z-octadecadienoyl)-sn-glycero-3-phospho]-glycerol + (9Z,12Z)-octadecadienoyl-CoA = 1',3'-bis-[1,2-di-(9Z,12Z-octadecadienoyl)-sn-glycero-3-phospho]-glycerol + CoA [RHEA:43672]
  1'-[1,2-di-(9Z,12Z-octadecadienoyl)-sn-glycero-3-phospho]-3'-[1-(9Z,12Z-octadecadienoyl)-sn-glycero-3-phospho]-glycerol + hexadecanoyl-CoA = 1'-[1,2-di-(9Z,12Z-octadecadienoyl)-sn-glycero-3-phospho]-3'-[1-(9Z,12Z-octadecadienoyl)-2-hexadecanoyl-sn-glycero-3-phospho]-glycerol + CoA [RHEA:43680]
  a long-chain (3S)-3-hydroxy fatty acyl-CoA + NAD(+) = a long-chain 3-oxo-fatty acyl-CoA + NADH + H(+) [RHEA:52656]
  1'-[1,2-di-(9Z,12Z-octadecadienoyl)-sn-glycero-3-phospho]-3'-[1-(9Z,12Z-octadecadienoyl)-sn-glycero-3-phospho]-glycerol + (9Z)-octadecenoyl-CoA = 1'-[1,2-di-(9Z,12Z-octadecadienoyl)-sn-glycero-3-phospho]-3'-[1-(9Z,12Z-octadecadienoyl)-2-(9Z-octadecenoyl)-sn-glycero-3-phospho]-glycerol + CoA [RHEA:43676]
Member. Genes: LOC117641402 (A0A6P8YDY3), LOC117641528 (A0A6P8ZJ70)
  4,8-dimethylnonanoyl-CoA + (R)-carnitine = O-4,8-dimethylnonanoyl-(R)-carnitine + CoA [RHEA:44860]
Member. Genes: LOC117646873 (A0A6P8ZPG4)
  (3E,5Z)-octadienoyl-CoA = (2E,4E)-octadienoyl-CoA [RHEA:45244]
  (3E,5Z,8Z,11Z,14Z)-eicosapentaenoyl-CoA = (2E,4E,8Z,11Z,14Z)-eicosapentaenoyl-CoA [RHEA:45224]
Other members. Genes: LOC117645519 (A0A6P8Z4Z0)
